A KEGG organism pathway
Organism: Paenibacillus stellifer (Prokaryotes > Bacteria > Bacilli > Paenibacillus)
Projected from a reference pathway through KEGG orthologs, so not all of it need apply to this organism.
Only part of this genome's gene assignments is listed here.

Reactions:
- Dolichyl phosphate D-mannose + [Protein]-L-serine => (Man)1 (Ser/Thr)1. Dolichyl phosphate D-mannose + [Protein]-L-serine <=> Dolichyl phosphate + G13027 (R07620, EC 2.4.1.109). Catalysed by dolichyl-phosphate-mannose-protein mannosyltransferase: PSTEL_03610.

This pathway is Mannose type O-glycan biosynthesis - Paenibacillus stellifer.
KEGG pathway pste00515
Class: Metabolism > Glycan biosynthesis and metabolism

Biosynthesis of mammalian O-mannosyl glycans is initiated by the transfer of mannose from mannose-P-Dol to serine or threonine residue, followed by extensions with N-acetylglucosamine (GlcNAc) and galactose (Gal) to generate core M1, M2 and M3 glycans. Core M1 and M2 glycans can then be further attached by fucose residues, sialic acid terminals and sulfatded glucuroinc acid terminals. Core M3 glycan is involved in the synthesis of alpha-dystroglycan, a heavily glycosylated protein found in muscle and brain tissues. Core M3 glycan contains a tandem repeat of ribitol 5-phosphate (Rbo5P) and -alpha3-GlcA-beta3-Xyl- repeating structures. Defects of genes encoding core glycans and modified core M3 glycans are associated with various congenital diseases, such as muscular dystrophies caused by reduced O-mannosylation of alpha-dystroglycan in skeletal muscles.
